Chromatin organisation > nucleosome remodeling > SWR1 chromatin remodeling complex > helicase component RVB
Ceratophyllum demersum, MapMan bin assignment (PLAZA 5.0)

Identifier: 12.4.4.5
Parent bin: Chromatin organisation > nucleosome remodeling > SWR1 chromatin remodeling complex

Genes assigned to this bin (3):
- CDE02G4288
- CDE06G2036
- CDE12G0541
